Organism: Punica granatum
Source: MapMan bin assignment (PLAZA 5.0)

Genes assigned to this bin (1):
- PGR119G1340

MapMan bin: Protein homeostasis > ubiquitin-proteasome system > ubiquitin-fold protein conjugation > SUMO conjugation (sumoylation) > SUMO E3 ligase activities > E3 ligase (SIZ1)
Identifier: 19.2.2.2.4.1
Parent bin: Protein homeostasis > ubiquitin-proteasome system > ubiquitin-fold protein conjugation > SUMO conjugation (sumoylation) > SUMO E3 ligase activities
